Terpenoid backbone biosynthesis - Pseudoxanthomonas winnipegensis
KEGG pathway pwi00900
Organism: Pseudoxanthomonas winnipegensis (Prokaryotes > Bacteria > other Gammaproteobacteria > Pseudoxanthomonas)
Derived from the reference map by orthology, which does not show that the pathway is active here.
Class: Metabolism > Metabolism of terpenoids and polyketides

C5 isoprenoid biosynthesis, non-mevalonate pathway (module M00096, partly present)
1. D-Glyceraldehyde 3-phosphate + Pyruvate <=> 1-Deoxy-D-xylulose 5-phosphate. Pyruvate + D-Glyceraldehyde 3-phosphate <=> 1-Deoxy-D-xylulose 5-phosphate + CO2 (R05636, EC 2.2.1.7). Catalysed by 1-deoxy-D-xylulose-5-phosphate synthase: dxs (MWN52_13220).
2. 1-Deoxy-D-xylulose 5-phosphate => 2-C-Methyl-D-erythritol 4-phosphate. 2-C-Methyl-D-erythritol 4-phosphate + NADP+ <=> 1-Deoxy-D-xylulose 5-phosphate + NADPH + H+ (R05688, EC 1.1.1.267). Catalysed by 1-deoxy-D-xylulose-5-phosphate reductoisomerase: dxr (MWN52_12105).
3. 2-C-Methyl-D-erythritol 4-phosphate => 4-(Cytidine 5'-diphospho)-2-C-methyl-D-erythritol. Reaction R05633. No gene is listed for this step.
4. 4-(Cytidine 5'-diphospho)-2-C-methyl-D-erythritol => 2-Phospho-4-(cytidine 5'-diphospho)-2-C-methyl-D-erythritol. 4-(Cytidine 5'-diphospho)-2-C-methyl-D-erythritol + ATP <=> 2-Phospho-4-(cytidine 5'-diphospho)-2-C-methyl-D-erythritol + ADP (R05634, EC 2.7.1.148). Catalysed by 4-diphosphocytidyl-2-C-methyl-D-erythritol kinase: ispE (MWN52_05195).
5. 2-Phospho-4-(cytidine 5'-diphospho)-2-C-methyl-D-erythritol => 2-C-Methyl-D-erythritol 2,4-cyclodiphosphate. 2-Phospho-4-(cytidine 5'-diphospho)-2-C-methyl-D-erythritol <=> 2-C-Methyl-D-erythritol 2,4-cyclodiphosphate + CMP (R05637, EC 4.6.1.12). Catalysed by 2-C-methyl-D-erythritol 2,4-cyclodiphosphate synthase: ispF (MWN52_12025).
6. 2-C-Methyl-D-erythritol 2,4-cyclodiphosphate => 1-Hydroxy-2-methyl-2-butenyl 4-diphosphate. 2-C-Methyl-D-erythritol 2,4-cyclodiphosphate + 2 Reduced ferredoxin <=> 1-Hydroxy-2-methyl-2-butenyl 4-diphosphate + H2O + 2 Oxidized ferredoxin (R08689, EC 1.17.7.1). Catalysed by (E)-4-hydroxy-3-methylbut-2-enyl-diphosphate synthase: ispG (MWN52_06650). Alternatively: 1-Hydroxy-2-methyl-2-butenyl 4-diphosphate + H2O + Oxidized flavodoxin <=> 2-C-Methyl-D-erythritol 2,4-cyclodiphosphate + Reduced flavodoxin (R10859, EC 1.17.7.3). Catalysed by (E)-4-hydroxy-3-methylbut-2-enyl-diphosphate synthase: ispG.
7. 1-Hydroxy-2-methyl-2-butenyl 4-diphosphate => Isopentenyl diphosphate. 1-Hydroxy-2-methyl-2-butenyl 4-diphosphate + 2 Reduced ferredoxin + 2 H+ <=> Isopentenyl diphosphate + 2 Oxidized ferredoxin + H2O (R05884, EC 1.17.7.4). Catalysed by 4-hydroxy-3-methylbut-2-en-1-yl diphosphate reductase: ispH (MWN52_07320).
8. Isopentenyl diphosphate <=> Dimethylallyl diphosphate. Reaction R01123. No gene is listed for this step.

C10-C20 isoprenoid biosynthesis, bacteria (module M00364, partly present)
1. Dimethylallyl diphosphate + Isopentenyl diphosphate => Geranyl diphosphate. Dimethylallyl diphosphate + Isopentenyl diphosphate <=> Diphosphate + Geranyl diphosphate (R01658, EC 2.5.1.1). Catalysed by farnesyl diphosphate synthase: MWN52_12260.
2. Geranyl diphosphate + Isopentenyl diphosphate => trans,trans-Farnesyl diphosphate. Geranyl diphosphate + Isopentenyl diphosphate <=> Diphosphate + trans,trans-Farnesyl diphosphate (R02003, EC 2.5.1.10). Catalysed by farnesyl diphosphate synthase: MWN52_12260.
3. trans,trans-Farnesyl diphosphate + Isopentenyl diphosphate => Geranylgeranyl diphosphate. Reaction R02061. No gene is listed for this step.

Further reactions
* Acetyl-CoA <=> Acetoacetyl-CoA. 2 Acetyl-CoA <=> CoA + Acetoacetyl-CoA (R00238, EC 2.3.1.9). Catalysed by acetyl-CoA C-acetyltransferase: MWN52_08990, MWN52_18515.
* trans-Anhydromevalonate 5-phosphate => Isopentenyl phosphate. trans-Anhydromevalonate 5-phosphate <=> Isopentenyl phosphate + CO2 (R12895, EC 4.1.1.126). Catalysed by flavin prenyltransferase: MWN52_02935.
* 1-Hydroxy-2-methyl-2-butenyl 4-diphosphate => Dimethylallyl diphosphate. Dimethylallyl diphosphate + 2 Oxidized ferredoxin + H2O <=> 1-Hydroxy-2-methyl-2-butenyl 4-diphosphate + 2 Reduced ferredoxin + 2 H+ (R08210, EC 1.17.7.4). Catalysed by 4-hydroxy-3-methylbut-2-en-1-yl diphosphate reductase: ispH.
* trans,trans-Farnesyl diphosphate => di-trans,poly-cis-Undecaprenyl diphosphate. trans,trans-Farnesyl diphosphate + 8 Isopentenyl diphosphate <=> di-trans,poly-cis-Undecaprenyl diphosphate + 8 Diphosphate (R06447, EC 2.5.1.31). Catalysed by undecaprenyl diphosphate synthase: uppS (MWN52_12095).
* trans,trans-Farnesyl diphosphate => all-trans-Octaprenyl diphosphate. trans,trans-Farnesyl diphosphate + 5 Isopentenyl diphosphate <=> all-trans-Octaprenyl diphosphate + 5 Diphosphate (R09248, EC 2.5.1.90). Catalysed by octaprenyl-diphosphate synthase: MWN52_13000.
* Protein C-terminal S-farnesyl-L-cysteine => Protein C-terminal S-farnesyl-L-cysteine methyl ester. S-Adenosyl-L-methionine + Protein C-terminal S-farnesyl-L-cysteine <=> S-Adenosyl-L-homocysteine + Protein C-terminal S-farnesyl-L-cysteine methyl ester (R04496, EC 2.1.1.100). Catalysed by protein-S-isoprenylcysteine O-methyltransferase: MWN52_00240.
